EMBL GEMs Spirosoma radiotolerans DG5A: Lysine metabolism
Organism: Spirosoma radiotolerans DG5A
16 reactions and 10 genes.
The model file names no subsystems; reactions are grouped by the subsystem or pathway that their identifiers have in BiGG, VMH, KEGG or MetaCyc, so a group may be only a fragment of its pathway.

1. Lysine oxygenase, EC 1.13.12.2
   L-Lysine + O2 => CO2 + H+ + H2O + 5-Aminopentanamide  (cytosol)
   Genes: WP_046375316.1

2. APENTAMAH, EC 3.5.1.30
   H2O + 5-Aminopentanamide => 5-Aminopentanoate + Ammonia  (cytosol)
   Genes: WP_046575992.1

3. 5-aminopentanoate:2-oxoglutarate aminotransferase, EC 2.6.1.48
   2-Oxoglutarate + 5-Aminopentanoate <=> L-Glutamate + 5-Oxopentanoate  (cytosol)

4. 2 aminoadipate transaminase, EC 2.6.1.39
   L-Glutamate + 2 Oxoadipate <=> 2-Oxoglutarate + L 2 Aminoadipate  (cytosol)

5. D Lysine2 oxoglutarate aminotransferase
   2-Oxoglutarate + D-Lysine <=> D-Glutamate + 6-Amino-2-oxohexanoate  (cytosol)

6. PPD2CSPp spontaneous cyclization reaction
   6-Amino-2-oxohexanoate <=> H2O + Delta1-Piperideine-2-carboxylate  (cytosol)

7. L PipecolateNADP 2 oxidoreductase, EC 1.5.1.21
   H+ + NADPH + Delta1-Piperideine-2-carboxylate => NADP+ + L-Pipecolate  (cytosol)

8. L Pipecolateoxygen 1 6 oxidoreductase, EC 1.5.3.7
   O2 + L-Pipecolate => H+ + Hydrogen peroxide + 2,3,4,5-Tetrahydropyridine-2-carboxylate  (cytosol)

9. AAPSAS, EC 1.2.1.31, 1.4.1.18
   H+ + H2O + 2,3,4,5-Tetrahydropyridine-2-carboxylate <=> L 2 Aminoadipate 6 semialdehyde  (cytosol)

10. L-aminoadipate-semialdehyde dehydrogenase (NADH), EC 1.2.1.31
   H2O + NAD+ + L 2 Aminoadipate 6 semialdehyde => 2 H+ + NADH + L 2 Aminoadipate  (cytosol)
   Genes: WP_046573409.1

11. Glutarate-semialdehyde:NAD+ oxidoreductase, EC 1.2.1.20
   H2O + NAD+ + 5-Oxopentanoate => 2 H+ + NADH + Glutarate  (cytosol)
   Genes: WP_012925283.1 or WP_046575689.1 or WP_046577349.1

12. Glutaryl-CoA synthetase, EC 6.2.1.6
   ATP + CoA + Glutarate => ADP + Phosphate + Glutaryl-CoA  (cytosol)
   Genes: WP_046575437.1

13. Glutaryl-CoA dehydrogenase (citosol), EC 1.3.99.7
   FAD + H+ + Glutaryl-CoA => Crotonoyl-CoA + CO2 + FADH2  (cytosol)
   Genes: WP_046575668.1

14. Lysine racemase, EC 5.1.1.9
   L-Lysine <=> D-Lysine  (cytosol)

15. 2 Oxoadipatelipoamde 2 oxidoreductase decarboxylating and acceptor succinylating, EC 1.2.4.2
   H+ + 2 Oxoadipate + Lipoamide => CO2 + S-Glutaryldihydrolipoamide  (cytosol)
   Genes: WP_046375138.1

16. Glutaryl CoAdihydrolipoamide S succinyltransferase, EC 2.3.1.61
   CoA + S-Glutaryldihydrolipoamide => Dihydrolipoamide + Glutaryl-CoA  (cytosol)
   Genes: WP_046375139.1

Genes: WP_046573409.1, WP_046575992.1, WP_046575437.1, WP_046375139.1, WP_046575668.1, WP_046375316.1, WP_046375138.1, WP_012925283.1, WP_046575689.1, WP_046577349.1